# RNA biosynthesis > RNA polymerase II-dependent transcription > transcription termination > R-loop removal

Organism: Petunia axillaris
Source: MapMan bin assignment (PLAZA 5.0)

RNA biosynthesis > RNA polymerase II-dependent transcription > transcription termination > R-loop removal > R-loop reader protein (ALBA1/2) (5):
Peaxi162Scf00073g01110 Peaxi162Scf00148g00154 Peaxi162Scf00207g00735 Peaxi162Scf00643g00432 Peaxi162Scf00647g00117

RNA biosynthesis > RNA polymerase II-dependent transcription > transcription termination > R-loop removal > ribonuclease (RNH1) (3):
Peaxi162Scf00421g00712 Peaxi162Scf00097g01219 Peaxi162Scf00368g00117

RNA biosynthesis > RNA polymerase II-dependent transcription > transcription termination > R-loop removal > type-1A topoisomerase (TOP3b) (1):
Peaxi162Scf00286g00722

RNA biosynthesis > RNA polymerase II-dependent transcription > transcription termination > R-loop removal > plastidial DNA:RNA hybrid helicase (RHON1) (1):
Peaxi162Scf01280g00016

Identifier: 15.3.6.2
Parent bin: RNA biosynthesis > RNA polymerase II-dependent transcription > transcription termination
Child terms with annotated genes: RNA biosynthesis > RNA polymerase II-dependent transcription > transcription termination > R-loop removal > R-loop reader protein (ALBA1/2) (5); RNA biosynthesis > RNA polymerase II-dependent transcription > transcription termination > R-loop removal > ribonuclease (RNH1) (3); RNA biosynthesis > RNA polymerase II-dependent transcription > transcription termination > R-loop removal > type-1A topoisomerase (TOP3b) (1); RNA biosynthesis > RNA polymerase II-dependent transcription > transcription termination > R-loop removal > plastidial DNA:RNA hybrid helicase (RHON1) (1)
